Pyridoxal 5'-phosphate biosynthesis in Sinobaca qinghaiensis

Class: Cofactor biosynthesis. Proteins placed by automatic annotation (unreviewed entries).

Member: pyridoxal 5'-phosphate synthase (glutamine hydrolyzing) (EC 4.3.3.6). Genes: pdxS (ATL39_3346, A0A419UU12)
  aldehydo-D-ribose 5-phosphate + D-glyceraldehyde 3-phosphate + L-glutamine = pyridoxal 5'-phosphate + L-glutamate + phosphate + 3 H2O + H(+) [RHEA:31507]
Member: pyridoxal 5'-phosphate synthase (glutamine hydrolyzing) (EC 4.3.3.6); glutaminase (EC 3.5.1.2). Genes: pdxT (ATL39_3345, A0A419UTZ1)
  aldehydo-D-ribose 5-phosphate + D-glyceraldehyde 3-phosphate + L-glutamine = pyridoxal 5'-phosphate + L-glutamate + phosphate + 3 H2O + H(+) [RHEA:31507]
  L-glutamine + H2O = L-glutamate + NH4(+) [RHEA:15889]
